Glyoxylate Metabolism in Paenibacillus pinihumi DSM 23905 JCM 16419
Subsystem of EMBL GEMs Paenibacillus pinihumi DSM 23905 JCM 16419, a genome-scale metabolic model of Paenibacillus pinihumi DSM 23905 JCM 16419. It holds 3 reactions and 2 genes.
The model file names no subsystems; reactions are grouped by the subsystem or pathway that their identifiers have in BiGG, VMH, KEGG or MetaCyc, so a group may be only a fragment of its pathway.

reaction | equation | compartment | EC | gene rule | PMID
GLYCK: Glycerate kinase | ATP + (R)-Glycerate → 3-Phospho-D-glycerate + ADP + H+ | cytosol | 2.7.1.31 | WP_028560202.1 | -
GLYCLTDx: Glycolate dehydrogenase (NAD) | Glyoxylate + H+ + NADH → Glycolate + NAD+ | cytosol | 1.1.1.79 | WP_028563763.1 | -
GLYCLTDy: Glycolate dehydrogenase (NADP) | Glyoxylate + H+ + NADPH → Glycolate + NADP+ | cytosol | 1.1.1.79 | WP_028563763.1 | -

Genes: WP_028560202.1, WP_028563763.1